# Sesquiterpenoid and triterpenoid biosynthesis - Streptomyces subrutilus
KEGG pathway ssub00909
Organism: Streptomyces subrutilus (Prokaryotes > Bacteria > Actinomycetota > Streptomyces)
The steps and any description are KEGG's general ones. This genome's genes are matched to them by orthology.
Class: Metabolism > Metabolism of terpenoids and polyketides

Sesquiterpenoids (C15 terpenoids) are a group of terpenoids consisting of three isoprene units. They are derive from farnesyl diphosphate (FPP) and can be cyclized to produce various skeletal structures. Sesquiterpenoid biosynthesis begins with the loss of diphosphate from FPP under the action of sesquiterpene synthesis enzymes, generating an allylic cation that is highly susceptible to intramolecular attacks. Cyclization of the farnesyl cation may take place onto either of the remaining double bonds with the result that 6-, 10-, or 11-membered rings may be formed. Many sesquiterpenoids have been isolated from plants, fungi, marine organisms, and Streptomyces species. This map shows a few examples of acyclic and cyclic sesquiterpenoids.

## Reactions
Squalene <=> Diploptene (R07322, EC 5.4.99.17). Catalysed by squalene-hopene/tetraprenyl-beta-curcumene cyclase: shc (CP968_06340).
Squalene => Diplopterol. Squalene + H2O <=> Diplopterol (R07323, EC 4.2.1.129). Catalysed by squalene-hopene/tetraprenyl-beta-curcumene cyclase: shc.
trans,trans-Farnesyl diphosphate => (1E,4S,5E,7R)-Germacra-1(10),5-dien-11-ol. trans,trans-Farnesyl diphosphate + H2O <=> (1E,4S,5E,7R)-Germacra-1(10),5-dien-11-ol + Diphosphate (R07647, EC 4.2.3.22). Catalysed by germacradienol/geosmin synthase: CP968_07850.
(1E,4S,5E,7R)-Germacra-1(10),5-dien-11-ol => Geosmin. (1E,4S,5E,7R)-Germacra-1(10),5-dien-11-ol + H2O <=> Geosmin + Acetone (R09487, EC 4.1.99.16). Catalysed by germacradienol/geosmin synthase: CP968_07850.
trans,trans-Farnesyl diphosphate => (-)-Germacrene D. trans,trans-Farnesyl diphosphate <=> (-)-Germacrene D + Diphosphate (R07648, EC 4.2.3.75). Catalysed by germacradienol/geosmin synthase: CP968_07850.
trans,trans-Farnesyl diphosphate => (+)-epi-Isozizaene. trans,trans-Farnesyl diphosphate <=> (+)-epi-Isozizaene + Diphosphate (R07830, EC 4.2.3.37). Catalysed by epi-isozizaene synthase: CP968_00775.
